DTTP biosynthesis in Tibeticola sediminis

Class: Pyrimidine metabolism. Proteins placed by automatic annotation (unreviewed entries).

Member: thymidylate synthase (EC 2.1.1.45). Genes: thyA (EDC62_2033, A0A3N4UCK1)
  dUMP + (6R)-5,10-methylene-5,6,7,8-tetrahydrofolate = 7,8-dihydrofolate + dTMP [RHEA:12104]
